UDP-sugars interconversion

Organism: Kalanchoe laxiflora
Source: KlaxifloraCyc enzyme list, placed on PMN pathways by enzyme name (computationally predicted pathway/genome database)

Identifier: PWY-5114
Pathway class: Metabolite Interconversion; UDP-sugar Biosynthesis
Sub-pathways: UDP-α-D-galacturonate biosynthesis I (from UDP-D-glucuronate); UDP-α-D-xylose biosynthesis; UDP-β-L-arabinose biosynthesis I (from UDP-α-D-xylose); UDP-β-L-rhamnose biosynthesis
Linked pathways: UDP-α-D-galacturonate -> UDP-α-D-galacturonate biosynthesis II (from D-galacturonate); UDP-β-L-arabinopyranose -> UDP-β-L-arabinose biosynthesis II (from β-L-arabinose)
Evidence in the reference record: computational

Summary (from the reference record of this pathway):
This super-pathway shows the interconnectivity of UDP-sugars in plants. For additional details on the various sugars, see the individual subpathways.

Reactions in order:
[UDP-β-L-rhamnose biosynthesis]
1. UDP-α-D-glucose => H2O + UDP-4-dehydro-6-deoxy-α-D-glucose (EC 4.2.1.76; UDP-GLUCOSE-46-DEHYDRATASE-RXN)
   enzyme: UDP-glucose 4,6-dehydratase, encoded by Kalax.0298s0012, Kalax.0370s0018, Kalax.0442s0029, Kalax.0217s0053, Kalax.0789s0014, Kalax.0512s0016, Kalax.0117s0075, Kalax.0307s0012, Kalax.0205s0027, Kalax.0530s0006
2. UDP-4-dehydro-6-deoxy-α-D-glucose <=> UDP-4-dehydro-β-L-rhamnose (EC 5.1.3; RXN-18332)
   enzyme: UDP-4-dehydro-6-deoxy-alpha-D-glucose 3,5-epimerase, encoded by Kalax.1356s0006, Kalax.0298s0012, Kalax.0370s0018, Kalax.0442s0029, Kalax.0217s0053, Kalax.0789s0014, Kalax.0512s0016, Kalax.0117s0075, Kalax.0307s0012, Kalax.0112s0060, Kalax.0205s0027, Kalax.0530s0006
3. UDP-4-dehydro-β-L-rhamnose + NADPH + H+ => UDP-β-L-rhamnose + NADP+ (EC 1.1.1; RXN-10740)
   enzyme: UDP-4-keto-rhamnose-4-keto-reductase, encoded by Kalax.1356s0006, Kalax.0298s0012, Kalax.0370s0018, Kalax.0442s0029, Kalax.0217s0053, Kalax.0789s0014, Kalax.0512s0016, Kalax.0117s0075, Kalax.0307s0012, Kalax.0112s0060, Kalax.0205s0027, Kalax.0530s0006
[UDP-α-D-glucuronate biosynthesis (from UDP-glucose)]
4. UDP-α-D-glucose + H2O + 2 NAD+ => UDP-α-D-glucuronate + 2 NADH + 3 H+ (EC 1.1.1.22; UGD-RXN)
   enzyme: UDP-glucose 6-dehydrogenase, encoded by Kalax.0622s0007, Kalax.0002s0268, Kalax.0602s0017, Kalax.0130s0051, Kalax.0148s0014, Kalax.0009s0121, Kalax.1576s0004, Kalax.1193s0011, Kalax.0369s0025, Kalax.0476s0007, Kalax.0487s0034
[UDP-α-D-xylose biosynthesis]
5. UDP-α-D-glucuronate + H+ => UDP-α-D-xylose + CO2 (EC 4.1.1.35; UDP-GLUCURONATE-DECARBOXYLASE-RXN)
   enzyme: UDP-xylose synthase, encoded by Kalax.0528s0004, Kalax.0002s0167, Kalax.0260s0016, Kalax.0732s0008, Kalax.0170s0021, Kalax.0102s0029, Kalax.0076s0033, Kalax.0803s0007, Kalax.0081s0032, Kalax.0253s0045, Kalax.0478s0013, Kalax.0096s0004, Kalax.0069s0083, Kalax.0171s0050, Kalax.0282s0018, Kalax.0399s0035, Kalax.0267s0047, Kalax.1165s0011, Kalax.0211s0039, Kalax.0007s0003, Kalax.0011s0177, Kalax.0028s0067, Kalax.0922s0003, Kalax.0139s0035, Kalax.0015s0081, Kalax.0199s0049
[UDP-D-apiose biosynthesis (from UDP-D-glucuronate)]
6. H+ + UDP-α-D-glucuronate => UDP-D-apiose + CO2 (EC 4.1.1; RXN-7770)
[UDP-α-D-galacturonate biosynthesis I (from UDP-D-glucuronate)]
7. UDP-α-D-glucuronate => UDP-α-D-galacturonate (EC 5.1.3.6; UDP-GLUCURONATE-4-EPIMERASE-RXN)
   enzyme: UDP-glucuronate 4-epimerase, encoded by Kalax.0050s0068, Kalax.0586s0002, Kalax.0494s0013, Kalax.1047s0011, Kalax.1043s0016, Kalax.0003s0036, Kalax.0145s0047, Kalax.0185s0022, Kalax.0782s0018, Kalax.0203s0041, Kalax.0007s0203, Kalax.0392s0003
[UDP-β-L-arabinose biosynthesis I (from UDP-α-D-xylose)]
8. UDP-α-D-xylose <=> UDP-β-L-arabinopyranose (EC 5.1.3.5; UDP-ARABINOSE-4-EPIMERASE-RXN)
   enzyme: UDP-xylose 4-epimerase, encoded by Kalax.0574s0001, Kalax.0310s0073, Kalax.0436s0023, Kalax.0305s0009, Kalax.0503s0035, Kalax.1059s0006, Kalax.0425s0026, Kalax.0010s0280, Kalax.0262s0014, Kalax.0382s0016, Kalax.0425s0015, Kalax.1701s0001

Genes (73): Kalax.0298s0012, Kalax.0370s0018, Kalax.0442s0029, Kalax.0217s0053, Kalax.0789s0014, Kalax.0512s0016, Kalax.0117s0075, Kalax.0307s0012, Kalax.0205s0027, Kalax.0530s0006, Kalax.1356s0006, Kalax.0112s0060, Kalax.0622s0007, Kalax.0002s0268, Kalax.0602s0017, Kalax.0130s0051, Kalax.0148s0014, Kalax.0009s0121, Kalax.1576s0004, Kalax.1193s0011, Kalax.0369s0025, Kalax.0476s0007, Kalax.0487s0034, Kalax.0528s0004, Kalax.0002s0167, Kalax.0260s0016, Kalax.0732s0008, Kalax.0170s0021, Kalax.0102s0029, Kalax.0076s0033, Kalax.0803s0007, Kalax.0081s0032, Kalax.0253s0045, Kalax.0478s0013, Kalax.0096s0004, Kalax.0069s0083, Kalax.0171s0050, Kalax.0282s0018, Kalax.0399s0035, Kalax.0267s0047, Kalax.1165s0011, Kalax.0211s0039, Kalax.0007s0003, Kalax.0011s0177, Kalax.0028s0067, Kalax.0922s0003, Kalax.0139s0035, Kalax.0015s0081, Kalax.0199s0049, Kalax.0050s0068, Kalax.0586s0002, Kalax.0494s0013, Kalax.1047s0011, Kalax.1043s0016, Kalax.0003s0036, Kalax.0145s0047, Kalax.0185s0022, Kalax.0782s0018, Kalax.0203s0041, Kalax.0007s0203, Kalax.0392s0003, Kalax.0574s0001, Kalax.0310s0073, Kalax.0436s0023, Kalax.0305s0009, Kalax.0503s0035, Kalax.1059s0006, Kalax.0425s0026, Kalax.0010s0280, Kalax.0262s0014, Kalax.0382s0016, Kalax.0425s0015, Kalax.1701s0001
